Unfolded Protein Response (UPR)

Organism: Mus musculus
Source: Reactome R-MMU-381119; GO: endoplasmic reticulum unfolded protein response (GO:0030968)

Inferred computationally, by protein orthology, from the curated human pathway; names of forms and residue numbers follow that pathway's proteins.

Parent pathway: Cellular responses to stress
Sub-pathways:
- PERK regulates gene expression
- ATF6B (ATF6-beta) activates chaperones
- IRE1alpha activates chaperones
- CREB3 factors activate genes
- ATF6 (ATF6-alpha) activates chaperones

References, PMID: 18048764, 18436705, 27067637, 18038217, 15952902, 16365312

Genes (sub-pathways included) (12): Atf6, Atf6b, Creb3, Creb3l3, Crebrf, Eif2ak3, Eif2s1, Eif2s2, Eif2s3x, Ern1, Mbtps1, Mbtps2